RNA biosynthesis > transcriptional regulation > transcription factor (Trihelix)
Coffea canephora, MapMan bin assignment (PLAZA 5.0)

Identifier: 15.5.20
Parent bin: RNA biosynthesis > transcriptional regulation

Genes assigned to this bin (20):
Cc00_g33850, Cc01_g16960, Cc02_g15010, Cc02_g25370, Cc02_g28760, Cc02_g31850, Cc02_g38240, Cc04_g00940, Cc04_g03250, Cc04_g03460, Cc05_g08380, Cc06_g01240, Cc06_g05030, Cc06_g05330, Cc06_g09510, Cc07_g17350, Cc08_g01240, Cc08_g11310, Cc10_g14770, Cc11_g16470
